Pyrimidine degradation in Scardovia inopinata JCM 12537

Genome GCF_001042695.1 (Actinomycetota); 4 of 7 orthologous groups present.

- PncA, Ureidoacrylate amidohydrolase (COG1335; EC 3.5.1.110): SCIP_RS03840 (WP_040591125.1, 210 aa)
  (1) (Z)-3-ureidoacrylate + H2O + H(+) = (Z)-3-aminoacrylate + NH4(+) + CO2. (2) (Z)-2-methylureidoacrylate + H2O + H(+) = (Z)-2-methylaminoacrylate + NH4(+) + CO2
- NfnB, Malonic semialdehyde reductase (COG0778; EC 1.1.1.298): SCIP_RS00145 (WP_006292461.1, 176 aa), SCIP_RS04060 (WP_196792694.1, 228 aa)
  3-hydroxypropanoate + NADP(+) = 3-oxopropanoate + NADPH + H(+)
- RutF, NADH-flavin reductase (COG1853; EC 1.5.1.42): SCIP_RS08085 (WP_006293725.1, 213 aa)
  FMNH2 + NAD(+) = FMN + NADH + 2 H(+)
- UraA, Xanthine/uracil permease (COG2233): SCIP_RS02960 (WP_040591056.1, 438 aa), SCIP_RS03165 (WP_006293074.1, 458 aa)
Not found in this genome: SsuD (COG2141), RidA (COG0251), YdfG (COG4221)
